Organism: Homo sapiens

Components:
- OAS2 (2'-5'-oligoadenylate synthase 2, UniProt P29728)
- ACACA (Acetyl-CoA carboxylase 1, UniProt Q13085)
- GIMAP8 (GTPase IMAP family member 8, UniProt Q8ND71)
- THRSP (Thyroid hormone-inducible hepatic protein, UniProt Q92748)
- MID1IP1 (Mid1-interacting protein 1, UniProt Q9NPA3)

hu.MAP: huMAP3_10286.1
Evidence: machine learning method evidence used in automatic assertion (ECO:0008004)

Complex: Predicted complex ACACA-GIMAP8-MID1IP1-OAS2 and others
Complex Portal accession: CPX-15361